Organism: Vreelandella subterranea. Proteins placed by automatic annotation (unreviewed entries).

Sub-pathway: protein N(6)-(lipoyl)lysine from octanoyl-[acyl-carrier-protein]
Step 1 of 2: lipoyl(octanoyl) transferase (EC 2.3.1.181). Genes: lipB (SAMN04487958_10949, A0A1H9VE01)
  octanoyl-[ACP] + L-lysyl-[protein] = N(6)-octanoyl-L-lysyl-[protein] + holo-[ACP] + H(+) [RHEA:17665]
Step 2 of 2: lipoyl synthase (EC 2.8.1.8). Genes: lipA (SAMN04487958_10950, A0A1H9VDZ4)
  [[Fe-S] cluster scaffold protein carrying a second [4Fe-4S](2+) cluster] + N(6)-octanoyl-L-lysyl-[protein] + 2 oxidized [2Fe-2S]-[ferredoxin] + 2 S-adenosyl-L-methionine + 4 H(+) = [[Fe-S] cluster scaffold protein] + N(6)-[(R)-dihydrolipoyl]-L-lysyl-[protein] + 4 Fe(3+) + 2 hydrogen sulfide + 2 5'-deoxyadenosine + 2 L-methionine + 2 reduced [2Fe-2S]-[ferredoxin] [RHEA:16585]

Pathway: protein lipoylation via endogenous pathway (protein modification) in Vreelandella subterranea.
